# Multi-process regulation > Programmed Cell Death (PCD) system > suppressor (BON)

Organism: Chenopodium quinoa
Source: MapMan bin assignment (MapMan store resource 546)

Genes assigned to this bin (5):
aur62000906-ra, aur62005069-ra, aur62009539-ra, aur62041702-ra, aur62041704-ra

Identifier: 27.2.4
Parent bin: Multi-process regulation > Programmed Cell Death (PCD) system
